(R)-pantothenate biosynthesis in Streptomyces diastatochromogenes

Class: Cofactor biosynthesis. Proteins placed by automatic annotation (unreviewed entries).

Sub-pathway: (R)-pantoate from 3-methyl-2-oxobutanoate
Step 1 of 2: 3-methyl-2-oxobutanoate hydroxymethyltransferase (EC 2.1.2.11). Genes: panB (BEK98_20660, A0A233SF40)
  (6R)-5,10-methylene-5,6,7,8-tetrahydrofolate + 3-methyl-2-oxobutanoate + H2O = 2-dehydropantoate + (6S)-5,6,7,8-tetrahydrofolate [RHEA:11824]
Step 2 of 2: 2-dehydropantoate 2-reductase (EC 1.1.1.169). Genes: BEK98_20005 (A0A233SET9)
  (R)-pantoate + NADP(+) = 2-dehydropantoate + NADPH + H(+) [RHEA:16233]

Sub-pathway: beta-alanine from L-aspartate
Step 1 of 1: aspartate 1-decarboxylase (EC 4.1.1.11). Genes: panD (BEK98_43510, A0A233RVU9), panD (BEK98_38540, A0A233S174)
  L-aspartate + H(+) = beta-alanine + CO2 [RHEA:19497]

Sub-pathway: (R)-pantothenate from (R)-pantoate and beta-alanine
Step 1 of 1: pantoate--beta-alanine ligase (AMP-forming) (EC 6.3.2.1). Genes: panC (BEK98_21355, A0A233SDA0)
  (R)-pantoate + beta-alanine + ATP = (R)-pantothenate + AMP + diphosphate + H(+) [RHEA:10912]
